HBG1: predicted functional interactions
Reactome functional interaction network. Organism: Homo sapiens.

HBG1 has a predicted functional interaction (classifier score) with HBE1 (0.94), HBG2 (0.97), HBZ (0.94).